A KEGG organism pathway
Organism: Candidatus Lucifugimonas marina (Prokaryotes > Bacteria > Chloroflexota > Lucifugimonas)
Derived from the reference map by orthology, which does not show that the pathway is active here.
Only part of this genome's gene assignments is listed here.

Reactions
* D-Glutamine => D-Glutamate. D-Glutamine + H2O <=> D-Glutamate + Ammonia (R01579, EC 3.5.1.2). Catalysed by phosphoribosylformylglycinamidine synthase subunit PurQ / glutaminase: purQ (GKN94_07755).
* LL-2,6-Diaminoheptanedioate <=> meso-2,6-Diaminoheptanedioate (R02735, EC 5.1.1.7). Catalysed by diaminopimelate epimerase: GKN94_06580.
* meso-2,6-Diaminoheptanedioate => L-Lysine. meso-2,6-Diaminoheptanedioate <=> L-Lysine + CO2 (R00451, EC 4.1.1.20). Catalysed by diaminopimelate decarboxylase: lysA (GKN94_01345).

This pathway is D-Amino acid metabolism - Candidatus Lucifugimonas marina.
KEGG pathway lmaj00470
Class: Metabolism > Metabolism of other amino acids
